# D-Amino acid metabolism - Mariluticola halotolerans
KEGG pathway mhar00470
Organism: Mariluticola halotolerans (Prokaryotes > Bacteria > Alphaproteobacteria > Mariluticola)
The steps and any description are KEGG's general ones. This genome's genes are matched to them by orthology.
Class: Metabolism > Metabolism of other amino acids

Hydroxyproline degradation, trans-4-hydroxy-L-proline => 2-oxoglutarate (module M00948, partly present)
Step 1: Hydroxyproline <=> cis-4-Hydroxy-D-proline (R03296, EC 5.1.1.8). Catalysed by 4-hydroxyproline epimerase: L1P08_15145.
Step 2: cis-4-Hydroxy-D-proline => 1-Pyrroline-4-hydroxy-2-carboxylate. Reaction R11428. No gene is listed for this step.
Step 3: 1-Pyrroline-4-hydroxy-2-carboxylate => 2,5-Dioxopentanoate. 1-Pyrroline-4-hydroxy-2-carboxylate + H2O <=> 2,5-Dioxopentanoate + Ammonia (R02280, EC 3.5.4.22). Catalysed by 1-pyrroline-4-hydroxy-2-carboxylate deaminase: L1P08_13545.
Step 4: 2,5-Dioxopentanoate => 2-Oxoglutarate. 2,5-Dioxopentanoate + NADP+ + H2O <=> 2-Oxoglutarate + NADPH + H+ (R00264, EC 1.2.1.26). Catalysed by 2,5-dioxopentanoate dehydrogenase: L1P08_02160.

Further reactions
- L-Arginine <=> D-Arginine (R00567, EC 5.1.1.10). Catalysed by amino-acid racemase: L1P08_11940.
- L-Alanine <=> D-Alanine (R00401, EC 5.1.1.1). Catalysed by alanine racemase: alr (L1P08_04100).
- D-Alanine => D-Alanyl-D-alanine. ATP + 2 D-Alanine <=> ADP + Orthophosphate + D-Alanyl-D-alanine (R01150, EC 6.3.2.4). Catalysed by D-alanine-D-alanine ligase: L1P08_01030.
- L-Glutamine <=> D-Glutamine (R00579, EC 5.1.1.10). Catalysed by amino-acid racemase: L1P08_11940.
- D-Glutamine => D-Glutamate. D-Glutamine + H2O <=> D-Glutamate + Ammonia (R01579, EC 3.5.1.2). Catalysed by phosphoribosylformylglycinamidine synthase subunit PurQ / glutaminase: purQ (L1P08_05150).
- D-Glutamate => UDP-N-acetylmuramoyl-L-alanyl-D-glutamate. ATP + UDP-N-acetylmuramoyl-L-alanine + D-Glutamate <=> ADP + Orthophosphate + UDP-N-acetylmuramoyl-L-alanyl-D-glutamate (R02783, EC 6.3.2.9). Catalysed by UDP-N-acetylmuramoylalanine--D-glutamate ligase: murD (L1P08_15815).
- N-Acetyl-D-glutamate <=> N-Acetyl-L-glutamate (R13097, EC 5.1.1.25). Catalysed by L-Ala-D/L-Glu epimerase / N-acetyl-D-glutamate racemase: L1P08_16060.
- L-Serine <=> D-Serine (R00589, EC 5.1.1.10). Catalysed by amino-acid racemase: L1P08_11940.
- L-Ornithine <=> D-Ornithine (R00672, EC 5.1.1.10). Catalysed by amino-acid racemase: L1P08_11940.
- D-Phenylalanine => Phenylpyruvate. D-Phenylalanine + H2O + Quinone <=> Phenylpyruvate + Ammonia + Hydroquinone (R01374, EC 1.4.5.1). Catalysed by D-amino-acid dehydrogenase: L1P08_01445.
- L-Cysteine <=> D-Cysteine (R00903, EC 5.1.1.10). Catalysed by amino-acid racemase: L1P08_11940.
- LL-2,6-Diaminoheptanedioate <=> meso-2,6-Diaminoheptanedioate (R02735, EC 5.1.1.7). Catalysed by diaminopimelate epimerase: dapF (L1P08_11385).
- meso-2,6-Diaminoheptanedioate => L-Lysine. meso-2,6-Diaminoheptanedioate <=> L-Lysine + CO2 (R00451, EC 4.1.1.20). Catalysed by diaminopimelate decarboxylase: L1P08_04440, lysA (L1P08_12450).
- L-Lysine <=> D-Lysine (R00460, EC 5.1.1.10). Catalysed by amino-acid racemase: L1P08_11940.
